A KEGG organism pathway
Organism: Mycolicibacterium anyangense (Prokaryotes > Bacteria > Actinomycetota > Mycolicibacterium)
The steps and any description are KEGG's general ones. This genome's genes are matched to them by orthology.

Reactions:
  Ubiquinone + NADH + H+ => Ubiquinol + NAD+. Ubiquinone + NADH + H+ + 4 H+ <=> Ubiquinol + NAD+ + 4 H+ (R11945, EC 7.1.1.2). Catalysed by NADH-quinone oxidoreductase subunit A: nuoA (MANY_00520); NADH-quinone oxidoreductase subunit B: nuoB (MANY_00510); NADH-quinone oxidoreductase subunit C: nuoC (MANY_00500).

Name of this pathway: Oxidative phosphorylation - Mycolicibacterium anyangense
KEGG pathway many00190
Class: Metabolism > Energy metabolism

Modules complete in this genome:
  NADH:quinone oxidoreductase, prokaryotes (M00144)
  Succinate dehydrogenase, prokaryotes (M00149)
  Cytochrome bc1 complex respiratory unit (M00151)
  Cytochrome c oxidase, prokaryotes (M00155)
  F-type ATPase, prokaryotes and chloroplasts (M00157)
